Organism: Medicago truncatula
Source: MapMan bin assignment (PLAZA 5.0)

Genes assigned to this bin (1):
- Medtr8g099985

MapMan bin: Carbohydrate metabolism > trehalose metabolism > trehalase
Identifier: 3.3.3
Parent bin: Carbohydrate metabolism > trehalose metabolism
